One subsystem of EMBL GEMs Marinilactibacillus psychrotolerans DSM 19582, a genome-scale metabolic model of Marinilactibacillus psychrotolerans DSM 19582: 6 reactions and 3 genes.
The model file names no subsystems; reactions are grouped by the subsystem or pathway that their identifiers have in BiGG, VMH, KEGG or MetaCyc, so a group may be only a fragment of its pathway.

1. Mevalonate kinase  atp, EC 2.7.1.36
   ATP + R Mevalonate -> ADP + H+ + R 5 Phosphomevalonate  (cytosol)
   Genes: mvk [WP_091761922_1]

2. Phosphomevalonate kinase, EC 2.7.4.2
   ATP + R 5 Phosphomevalonate -> ADP + R 5 Diphosphomevalonate  (cytosol)
   Genes: MPS01_RS03780 [WP_091761926_1]

3. Diphosphomevalonate decarboxylase, EC 4.1.1.33
   ATP + R 5 Diphosphomevalonate -> ADP + CO2 + Isopentenyl diphosphate + Phosphate  (cytosol)
   Genes: mvaD [WP_091761924_1]

4. Mevalonate kinase  ctp, EC 2.7.1.36
   CTP + R Mevalonate -> CDP + H+ + R 5 Phosphomevalonate  (cytosol)
   Genes: mvk [WP_091761922_1]

5. Mevalonate kinase  gtp, EC 2.7.1.36
   GTP + R Mevalonate -> GDP + H+ + R 5 Phosphomevalonate  (cytosol)
   Genes: mvk [WP_091761922_1]

6. Mevalonate kinase  utp, EC 2.7.1.36
   UTP + R Mevalonate -> H+ + UDP + R 5 Phosphomevalonate  (cytosol)
   Genes: mvk [WP_091761922_1]

Genes: mvaD, mvk, MPS01_RS03780

Subsystem: Sterol Biosynthesis